Transport in Catonella massiliensis
Subsystem of 2799636.3 (emmamglass/ProbioticsAndWomensHealth), a genome-scale metabolic model of Catonella massiliensis. It holds 44 reactions.
The model file names no subsystems; reactions are grouped by the subsystem or pathway that their identifiers have in BiGG, VMH, KEGG or MetaCyc, so a group may be only a fragment of its pathway.

1. Trithionate Reductase (rxn30532_c)
   Trithionate [extracellular] + Ubiquinol-8 [extracellular] ⇌ Sulfite [cytosol] + H2S2O3 [cytosol] + Ubiquinone-8 [cytosol]

2. sulfate transport exchange via proton symport (rxn10604_c)
   H+ [extracellular] + Sulfite [extracellular] ⇌ H+ [cytosol] + Sulfite [cytosol]

3. Tetrathionate Reductase (rxn13752_c)
   Tetrathionate [extracellular] + methymenaquinol 7 [extracellular] ⇌ 2 H2S2O3 [cytosol] + methylmenaquinone 7 [cytosol]

4. Sulfite Reductase (methylmenaquinone) (rxn13746_c)
   Sulfite [extracellular] + 3 methymenaquinol 7 [extracellular] ⇌ 3 methylmenaquinone 7 [cytosol] + 3 H2O [cytosol] + H2S [cytosol]

5. ATP phosphohydrolase (polar-amino-acid-importing) (rxn18579_c), EC 3.6.3.21
   H2O [extracellular] + L-Tyrosine [extracellular] + ATP [cytosol] → ADP [cytosol] + Phosphate [cytosol] + H+ [cytosol] + L-Tyrosine [cytosol]

6. Rxnbwi-115367.Ce (rxn05166_c)
   Co2+ [extracellular] + H2O [extracellular] + ATP [cytosol] ⇌ ADP [cytosol] + Phosphate [cytosol] + H+ [cytosol] + Co2+ [cytosol]

7. Nonpolar-Amino-Acid-Transporting Atpase (rxn05168_c), EC 3.6.3.22
   L-Valine [extracellular] + H2O [extracellular] + ATP [cytosol] → ADP [cytosol] + Phosphate [cytosol] + H+ [cytosol] + L-Valine [cytosol]

8. Mg2+-Importing Atpase (rxn08924_c), EC 3.6.3.2, 7.2.2.m
   Mg [extracellular] + H2O [extracellular] + ATP [cytosol] → ADP [cytosol] + Phosphate [cytosol] + H+ [cytosol] + Mg [cytosol]

9. Chloride/Proton Antiport (rxn08233_c)
   2 Cl- [extracellular] + H+ [extracellular] ⇌ H+ [cytosol] + 2 Cl- [cytosol]

10. Mannose-6-phosphate transport via phosphate antiport (periplasm) (rxn08879_c)
   2 Phosphate [extracellular] + D-mannose-6-phosphate [extracellular] ⇌ 2 Phosphate [cytosol] + D-mannose-6-phosphate [cytosol]

11. MAN6P transport in/out via proton symport (rxn05676_c)
   D-mannose-6-phosphate [extracellular] + H+ [extracellular] ⇌ H+ [cytosol] + D-mannose-6-phosphate [cytosol]

12. manganese transport in via permease (no H+) (rxn08947_c)
   Mn2+ [extracellular] ⇌ Mn2+ [cytosol]

13. Folate Transport (Plasma Membrane) (rxn29888_c)
   Folate [extracellular] ⇌ Folate [cytosol]

14. Nonpolar-Amino-Acid-Transporting Atpase (rxn18585_c), EC 3.6.3.22
   L-Tryptophan [extracellular] + H2O [extracellular] + ATP [cytosol] → ADP [cytosol] + Phosphate [cytosol] + L-Tryptophan [cytosol] + H+ [cytosol]

15. Vitamin B6 Transport (Plasma Membrane) (rxn13097_c)
   Pyridoxol [extracellular] ⇌ Pyridoxol [cytosol]

16. calcium efflux  via ABC system (rxn05513_c), EC 3.6.3.-, 3.6.3.8, 7.2.2.h
   H2O [extracellular] + ATP [cytosol] + Ca2+ [extracellular] ⇌ Ca2+ [cytosol] + ADP [cytosol] + Phosphate [cytosol] + H+ [cytosol]

17. Thiamine transport via diffusion (extracellular to periplasm) (rxn09300_c)
   Thiamin [extracellular] ⇌ Thiamin [cytosol]

18. Cotransport of L-leucine and H+ (rxn46214_c)
   2 L-Leucine [extracellular] + 2 H+ [extracellular] ⇌ 2 H+ [cytosol] + 2 L-Leucine [cytosol]

19. Nonpolar-Amino-Acid-Transporting Atpase (rxn05165_c), EC 3.6.3.22
   L-Proline [extracellular] + H2O [extracellular] + ATP [cytosol] → ADP [cytosol] + Phosphate [cytosol] + H+ [cytosol] + L-Proline [cytosol]

20. Riboflavin permease (rxn05224_c)
   Riboflavin [extracellular] ⇌ Riboflavin [cytosol]

21. Nicotinamide Transport (rxn10867_c)
   Nicotinamide [extracellular] ⇌ Nicotinamide [cytosol]

22. Cotransport of L-histidine and H+ (rxn44825_c)
   2 L-Histidine [extracellular] + 2 H+ [extracellular] ⇌ 2 H+ [cytosol] + 2 L-Histidine [cytosol]

23. Biotin ABC transporter (rxn05223_c)
   BIOT [extracellular] + H2O [extracellular] + ATP [cytosol] → ADP [cytosol] + Phosphate [cytosol] + H+ [cytosol] + BIOT [cytosol]

24. nitrite Reductase (Ubiquinole-8, periplasm) (rxn09018_c)
   Nitrite [extracellular] + H+ [extracellular] + 3 Ubiquinol-8 [extracellular] → 2 H2O [cytosol] + NH3 [cytosol] + 3 Ubiquinone-8 [cytosol]

25. Light_rxn_1 (rxn31584_c)
   2 NADPH [cytosol] + O2 [cytosol] + 14 H+ [cytosol] → 2 H2O [extracellular] + 2 NADP [cytosol] + 12 H+ [extracellular]

26. deoxyuridine transport via diffusion (extracellular to periplasm) (rxn08377_c)
   Deoxyuridine [extracellular] ⇌ Deoxyuridine [cytosol]

27. Monosaccharide-Transporting Atpase (rxn05549_c), EC 3.6.3.17
   Thyminose [extracellular] + H2O [extracellular] + ATP [cytosol] → ADP [cytosol] + Phosphate [cytosol] + H+ [cytosol] + Thyminose [cytosol]

28. Pantothenate transport via diffusion (extracellular to periplasm) (rxn09166_c)
   PAN [extracellular] ⇌ PAN [cytosol]

29. Cotransport of L-methionine and H+ (rxn47471_c)
   2 L-Methionine [extracellular] + 2 H+ [extracellular] ⇌ 2 L-Methionine [cytosol] + 2 H+ [cytosol]

30. sulfate transport via sodium symport (rxn12811_c)
   Sulfate [extracellular] + 2 Na+ [extracellular] ⇌ Sulfate [cytosol] + 2 Na+ [cytosol]

31. TRANS-RXN-227.cm (rxn29082_c)
   Citrulline [extracellular] ⇌ Citrulline [cytosol]

32. inosine transport via diffusion (extracellular to periplasm) (rxn08754_c)
   Inosine [extracellular] ⇌ Inosine [cytosol]

33. Cotransport of L-phenylalanine and H+ (rxn40745_c)
   2 L-Phenylalanine [extracellular] + 2 H+ [extracellular] ⇌ 2 L-Phenylalanine [cytosol] + 2 H+ [cytosol]

34. Cotransport of L-glycine and H+ (rxn42058_c)
   2 Glycine [extracellular] + 2 H+ [extracellular] ⇌ 2 Glycine [cytosol] + 2 H+ [cytosol]

35. glucose transport via diffusion (extracellular to periplasm) (rxn08617_c)
   D-Glucose [extracellular] ⇌ D-Glucose [cytosol]

36. Cotransport of L-cysteine and H+ (rxn47074_c)
   2 H+ [extracellular] + 2 L-Cysteine [extracellular] ⇌ 2 H+ [cytosol] + 2 L-Cysteine [cytosol]

37. Trans-Rxnbwi-115637.Ce.Maizeexp.Ile_Ile (rxn05244_c)
   H+ [extracellular] + L-Isoleucine [extracellular] ⇌ H+ [cytosol] + L-Isoleucine [cytosol]

38. Cotransport of L-alanine and H+ (rxn47859_c)
   2 L-Alanine [extracellular] + 2 H+ [extracellular] ⇌ 2 L-Alanine [cytosol] + 2 H+ [cytosol]

39. Cotransport of L-serine and H+ (rxn42988_c)
   2 L-Serine [extracellular] + 2 H+ [extracellular] ⇌ 2 L-Serine [cytosol] + 2 H+ [cytosol]

40. sodium independent glutamine/arginine exchange (rxn27379_c)
   L-Arginine [extracellular] + L-Glutamine [extracellular] ⇌ L-Arginine [cytosol] + L-Glutamine [cytosol]

41. aspartate-glutamate peroxisomal shuttle (rxn09865_c)
   L-Glutamate [extracellular] + L-Aspartate [extracellular] ⇌ L-Glutamate [cytosol] + L-Aspartate [cytosol]

42. Trans-Rxnbwi-115637.Ce.Maizeexp.Asn_Asn (rxn05508_c)
   H+ [extracellular] + L-Asparagine [extracellular] ⇌ H+ [cytosol] + L-Asparagine [cytosol]

43. Trans-Rxnbwi-115362.Ce.Maizeexp.Thr_Thr (rxn10898_c)
   L-Threonine [extracellular] ⇌ L-Threonine [cytosol]

44. Atp Phosphohydrolase (Polar-Amino-Acid-Importing) (rxn05151_c), EC 3.6.3.21
   L-Lysine [extracellular] + H2O [extracellular] + ATP [cytosol] → ADP [cytosol] + Phosphate [cytosol] + L-Lysine [cytosol] + H+ [cytosol]